# Lactiplantibacillus pentosus LB-2

Carbohydrate-active enzymes of this genome, by CAZy family (locus or protein name [GenBank protein]).
Taxonomy ID: 1589
Lineage: cellular organisms; Bacteria; Bacillati; Bacillota; Bacilli; Lactobacillales; Lactobacillaceae; Lactiplantibacillus
Glycoside Hydrolases (GH) in 61 proteins; GlycosylTransferases (GT) in 43 proteins; Carbohydrate Esterases (CE) in 1 proteins; Carbohydrate-Binding Modules (CBM) in 15 proteins

GH1
  QYC21_14475 [WKG37445.1]
  QYC21_12815 [WKG37129.1]
  QYC21_12810 [WKG37128.1]
  QYC21_13785 [WKG37311.1]
  QYC21_02140 [WKG38229.1]
  QYC21_14245 [WKG37399.1]
  QYC21_16250 [WKG37776.1]
GH2
  QYC21_15745 [WKG37679.1]
  QYC21_15700 [WKG37671.1]
GH3
  QYC21_15760 [WKG37682.1]
GH13
  QYC21_16775 [WKG39489.1]
  QYC21_01030 [WKG38015.1]
  QYC21_16800 [WKG39494.1]
  QYC21_16310 [WKG37787.1]
  QYC21_00960 [WKG38003.1]
  QYC21_16215 [WKG37769.1]
  QYC21_00115 [WKG37846.1]
  QYC21_01045 [WKG38018.1]
  QYC21_00985 [WKG38007.1]
  QYC21_01365 (TreC) [WKG38079.1]
GH20
  QYC21_16330 [WKG37790.1]
GH25
  QYC21_14065 [WKG37365.1]
  QYC21_06610 [WKG39025.1]
  QYC21_03105 [WKG38396.1]
  QYC21_05400 [WKG38817.1]
  QYC21_08380 [WKG36316.1]
  QYC21_12965 [WKG37153.1]
GH25+CBM50
  QYC21_11165 [WKG36821.1]
GH31
  QYC21_16415 (YicI) [WKG37807.1]
GH32
  QYC21_01020 [WKG38013.1]
GH36
  QYC21_15710 [WKG37673.1]
GH38
  QYC21_16260 [WKG37777.1]
  QYC21_14705 [WKG37490.1]
GH42
  QYC21_16160 [WKG37758.1]
  QYC21_15635 [WKG39456.1]
GH43
  QYC21_15770 [WKG37684.1]
GH65
  QYC21_00995 [WKG38009.1]
  QYC21_08205 [WKG39329.1]
  QYC21_00130 [WKG37849.1]
  QYC21_16785 [WKG39491.1]
GH73
  QYC21_12210 [WKG37016.1]
  QYC21_05290 [WKG38796.1]
GH78
  QYC21_12395 [WKG37052.1]
  QYC21_15765 [WKG37683.1]
GH85+CBM32
  QYC21_01000 [WKG38010.1]
GH92
  QYC21_16275 [WKG37780.1]
GH125
  QYC21_16265 [WKG37778.1]
GH126
  QYC21_03680 [WKG39361.1]
GH170
  QYC21_01325 [WKG38071.1]
  QYC21_12725 [WKG37115.1]
  QYC21_15835 [WKG37696.1]
GHnc
  QYC21_11215 [WKG36831.1]
  QYC21_03075 [WKG38390.1]
  QYC21_13110 [WKG37181.1]
GT2
  QYC21_08630 [WKG36364.1]
  QYC21_05635 [WKG38860.1]
  QYC21_06870 [WKG39073.1]
  QYC21_05600 [WKG38854.1]
  QYC21_09590 [WKG36546.1]
  QYC21_06865 [WKG39072.1]
  QYC21_06820 [WKG39063.1]
  QYC21_01395 [WKG38085.1]
  QYC21_05655 [WKG38863.1]
  QYC21_05530 [WKG38841.1]
  QYC21_05660 [WKG38864.1]
  QYC21_14560 [WKG37462.1]
  QYC21_08370 [WKG36314.1]
  QYC21_09880 [WKG39414.1]
  QYC21_03700 [WKG39362.1]
  QYC21_12835 [WKG37133.1]
  QYC21_07295 [WKG39156.1]
  QYC21_09700 [WKG36567.1]
GT4
  QYC21_05915 [WKG38907.1]
  QYC21_12250 [WKG37024.1]
  QYC21_09710 [WKG36569.1]
  QYC21_06130 (Asp1) [WKG38930.1]
  QYC21_11530 [WKG36889.1]
  QYC21_13075 (Asp1) [WKG37174.1]
  QYC21_06135 [WKG38931.1]
  QYC21_09715 [WKG36570.1]
  QYC21_05920 [WKG38908.1]
  QYC21_05610 [WKG38856.1]
  QYC21_13080 [WKG37175.1]
GT5
  QYC21_00105 (GlgA) [WKG37844.1]
GT26
  QYC21_02770 [WKG38339.1]
GT28
  QYC21_10110 (MurG) [WKG36644.1]
GT32
  QYC21_05605 [WKG38855.1]
GT35
  QYC21_00110 [WKG37845.1]
GT51
  QYC21_08330 [WKG36307.1]
  QYC21_06765 [WKG39053.1]
GT111
  QYC21_05525 [WKG39380.1]
GT113
  QYC21_05540 [WKG38843.1]
GT119
  QYC21_09870 [WKG36600.1]
  QYC21_10965 [WKG36784.1]
GT122
  QYC21_05615 [WKG38857.1]
GT125
  QYC21_05680 [WKG38868.1]
GT131
  QYC21_05545 [WKG38844.1]
CE9
  QYC21_02760 (NagA) [WKG38337.1]
CBM34+GH13
  QYC21_16780 [WKG39490.1]
  QYC21_12680 [WKG37107.1]
CBM48+GH13
  QYC21_00090 (GlgB) [WKG37841.1]
CBM50
  QYC21_01560 [WKG38116.1]
  QYC21_08850 [WKG36408.1]
  QYC21_13090 [WKG37177.1]
  QYC21_15435 [WKG37621.1]
  QYC21_13085 [WKG37176.1]
CBM50+CBM50
  QYC21_09965 [WKG36617.1]
CBM50+GHnc
  QYC21_01555 [WKG38115.1]
  QYC21_13800 [WKG37314.1]
  QYC21_13805 [WKG37315.1]
CBM67+GH78
  QYC21_12390 [WKG37051.1]